Organism: Peterkaempfera bronchialis DSM 106435, genome GCF_003258605.2 (Actinomycetota); 1 of 37 orthologous groups of one pathway present.

- MltE, Lytic murein transglycosylase or regulatory protein (may contain LysM/invasin domain), includes type III secretion system proteins IagB/IpgF/YsaH (COG0741): C7M71_RS13605 (WP_111491246.1, 351 aa)
Not found in this genome: FlgN (COG3418), LcrH (COG6021), LcrQ (COG6030), SctA (COG6009), SctB (COG6010), SctD (COG6011), SctE (COG5613), SctF (COG6012), SctG (COG3126), SctI (COG6013), SctJ (COG4669), SctK (COG6014), SctL (COG1317), SctN (COG1157), SctO (COG6015), SctP (COG6016), SctQ (COG1886), SctR (COG4790), SctS (COG4794), SctT (COG4791), SctU (COG4792), SctV (COG4789), SctW (COG6017), SycN (COG6023), TyeA (COG6024), YlqH (COG2257), YopE (COG6025), YopH (COG5599), YopM (COG4886), YopP (COG6026), YopR (COG6028), YopT (COG6029), YscB (COG6020), YscE (COG6019), YscG (COG6018), YscX (COG6022)

Pathway or system: Type III secretion system.
